GMP biosynthesis in Lishizhenia tianjinensis

Class: Purine metabolism. Proteins placed by automatic annotation (unreviewed entries).

Sub-pathway: GMP from XMP (L-Gln route)
Step 1 of 1: GMP synthase (glutamine-hydrolyzing) (EC 6.3.5.2). Genes: guaA (SAMN05216474_1900, A0A1I7A547)
  XMP + L-glutamine + ATP + H2O = GMP + L-glutamate + AMP + diphosphate + 2 H(+) [RHEA:11680]
